Lipopolysaccharide biosynthesis in Phytopseudomonas daroniae

Class: Bacterial outer membrane biogenesis. Proteins placed by automatic annotation (unreviewed entries).

Member: 3-deoxy-8-phosphooctulonate synthase (EC 2.5.1.55). Genes: kdsA (DNK06_15240, A0A4Q9QL04)
  D-arabinose 5-phosphate + phosphoenolpyruvate + H2O = 3-deoxy-alpha-D-manno-2-octulosonate-8-phosphate + phosphate [RHEA:14053]
Member: Kdo2-lipid IVA acyltransferase (EC 2.3.1.241). Genes: lpxL (DNK06_17255, A0A4V2KAF9)
  an alpha-Kdo-(2->4)-alpha-Kdo-(2->6)-lipid IVA + a fatty acyl-[ACP] = an alpha-Kdo-(2->4)-alpha-Kdo-(2->6)-(acyl)-lipid IVA + holo-[ACP] [RHEA:69396]
